Sucrose metabolism in Paenibacillus polysaccharolyticus

Class: Glycan biosynthesis. Proteins placed by automatic annotation (unreviewed entries).

Other members. Genes: SAMN05720606_11873 (A0A1G5KZG7)
